RNA polymerase - Helicovermis profundi
KEGG pathway hprf03020
Organism: Helicovermis profundi (Prokaryotes > Bacteria > Clostridia > Helicovermis)
The steps and any description are KEGG's general ones. This genome's genes are matched to them by orthology.
Class: Genetic Information Processing > Transcription

## Genes
  rpoB (HLPR_24670): DNA-directed RNA polymerase subunit beta [K03043; EC 2.7.7.6]
  rpoC (HLPR_24660): DNA-directed RNA polymerase subunit beta' [K03046; EC 2.7.7.6]
  rpoA (HLPR_24300): DNA-directed RNA polymerase subunit alpha [K03040; EC 2.7.7.6]
  rpoZ (HLPR_18020): DNA-directed RNA polymerase subunit omega [K03060; EC 2.7.7.6]
